# Peptidoglycan biosynthesis - Vibrio nigripulchritudo
KEGG pathway vni00550
Organism: Vibrio nigripulchritudo (Prokaryotes > Bacteria > other Gammaproteobacteria > Vibrio)
Genes are placed on KEGG's reference pathway by orthology. The organism may not use every step.
Class: Metabolism > Glycan biosynthesis and metabolism

Reactions
  UDP-N-acetyl-alpha-D-glucosamine => UDP-N-acetyl-3-(1-carboxyvinyl)-D-glucosamine. Phosphoenolpyruvate + UDP-N-acetyl-alpha-D-glucosamine <=> UDP-N-acetyl-3-(1-carboxyvinyl)-D-glucosamine + Orthophosphate (R00660, EC 2.5.1.7). Catalysed by UDP-N-acetylglucosamine 1-carboxyvinyltransferase: murA (VIBNI_A2964), murA (VIBNI_A3663).
  UDP-N-acetyl-3-(1-carboxyvinyl)-D-glucosamine => UDP-N-acetylmuramate. UDP-N-acetylmuramate + NAD+ <=> UDP-N-acetyl-3-(1-carboxyvinyl)-D-glucosamine + NADH + H+ (R03191, EC 1.3.1.98). Catalysed by UDP-N-acetylmuramate dehydrogenase: murB (VIBNI_A3337).
  UDP-N-acetylmuramate => UDP-N-acetylmuramoyl-L-alanine. ATP + UDP-N-acetylmuramate + L-Alanine <=> ADP + Orthophosphate + UDP-N-acetylmuramoyl-L-alanine (R03193, EC 6.3.2.8). Catalysed by UDP-N-acetylmuramate--alanine ligase: murC (VIBNI_A0230).
  UDP-N-acetylmuramoyl-L-alanine => UDP-N-acetylmuramoyl-L-alanyl-D-glutamate. ATP + UDP-N-acetylmuramoyl-L-alanine + D-Glutamate <=> ADP + Orthophosphate + UDP-N-acetylmuramoyl-L-alanyl-D-glutamate (R02783, EC 6.3.2.9). Catalysed by UDP-N-acetylmuramoylalanine--D-glutamate ligase: murD (VIBNI_A0227).
  UDP-N-acetylmuramoyl-L-alanyl-gamma-D-glutamyl-L-lysine + D-Alanyl-D-alanine => UDPMurNAc(oyl-L-Ala-D-gamma-Glu-L-Lys-D-Ala-D-Ala). ATP + UDP-N-acetylmuramoyl-L-alanyl-gamma-D-glutamyl-L-lysine + D-Alanyl-D-alanine <=> ADP + Orthophosphate + UDPMurNAc(oyl-L-Ala-D-gamma-Glu-L-Lys-D-Ala-D-Ala) (R04573, EC 6.3.2.10). Catalysed by UDP-N-acetylmuramoyl-tripeptide--D-alanyl-D-alanine ligase: murF (VIBNI_A0225).
  UDPMurNAc(oyl-L-Ala-D-gamma-Glu-L-Lys-D-Ala-D-Ala) + di-trans,poly-cis-Undecaprenyl phosphate => MurAc(oyl-L-Ala-D-gamma-Glu-L-Lys-D-Ala-D-Ala)-diphospho-undecaprenol. UDPMurNAc(oyl-L-Ala-D-gamma-Glu-L-Lys-D-Ala-D-Ala) + di-trans,poly-cis-Undecaprenyl phosphate <=> UMP + MurAc(oyl-L-Ala-D-gamma-Glu-L-Lys-D-Ala-D-Ala)-diphospho-undecaprenol (R05629, EC 2.7.8.13). Catalysed by phospho-N-acetylmuramoyl-pentapeptide-transferase: mraY (VIBNI_A0226).
  MurAc(oyl-L-Ala-D-gamma-Glu-L-Lys-D-Ala-D-Ala)-diphospho-undecaprenol => Undecaprenyl-diphospho-N-acetylmuramoyl-(N-acetylglucosamine)-L-alanyl-gamma-D-glutamyl-L-lysyl-D-alanyl-D-alanine. MurAc(oyl-L-Ala-D-gamma-Glu-L-Lys-D-Ala-D-Ala)-diphospho-undecaprenol + UDP-N-acetyl-alpha-D-glucosamine <=> Undecaprenyl-diphospho-N-acetylmuramoyl-(N-acetylglucosamine)-L-alanyl-gamma-D-glutamyl-L-lysyl-D-alanyl-D-alanine + UDP (R05662, EC 2.4.1.227). Catalysed by UDP-N-acetylglucosamine--N-acetylmuramyl-(pentapeptide) pyrophosphoryl-undecaprenol N-acetylglucosamine transferase: murG (VIBNI_A0229).
  UDP-N-acetylmuramoyl-L-alanyl-D-glutamate => UDP-N-acetylmuramoyl-L-alanyl-gamma-D-glutamyl-meso-2,6-diaminopimelate. ATP + UDP-N-acetylmuramoyl-L-alanyl-D-glutamate + meso-2,6-Diaminoheptanedioate <=> ADP + Orthophosphate + UDP-N-acetylmuramoyl-L-alanyl-gamma-D-glutamyl-meso-2,6-diaminopimelate (R02788, EC 6.3.2.13). Catalysed by UDP-N-acetylmuramoyl-L-alanyl-D-glutamate--2,6-diaminopimelate ligase: murE (VIBNI_A0224), VIBNI_B0312.
  UDP-N-acetylmuramoyl-L-alanyl-gamma-D-glutamyl-meso-2,6-diaminopimelate + D-Alanyl-D-alanine => UDP-N-acetylmuramoyl-L-alanyl-D-glutamyl-6-carboxy-L-lysyl-D-alanyl-D-alanine. ATP + UDP-N-acetylmuramoyl-L-alanyl-gamma-D-glutamyl-meso-2,6-diaminopimelate + D-Alanyl-D-alanine <=> ADP + Orthophosphate + UDP-N-acetylmuramoyl-L-alanyl-D-glutamyl-6-carboxy-L-lysyl-D-alanyl-D-alanine (R04617, EC 6.3.2.10). Catalysed by UDP-N-acetylmuramoyl-tripeptide--D-alanyl-D-alanine ligase: murF.
  UDP-N-acetylmuramoyl-L-alanyl-D-glutamyl-6-carboxy-L-lysyl-D-alanyl-D-alanine + di-trans,poly-cis-Undecaprenyl phosphate => Undecaprenyl-diphospho-N-acetylmuramoyl-L-alanyl-D-glutamyl-meso-2,6-diaminopimeloyl-D-alanyl-D-alanine. UDP-N-acetylmuramoyl-L-alanyl-D-glutamyl-6-carboxy-L-lysyl-D-alanyl-D-alanine + di-trans,poly-cis-Undecaprenyl phosphate <=> UMP + Undecaprenyl-diphospho-N-acetylmuramoyl-L-alanyl-D-glutamyl-meso-2,6-diaminopimeloyl-D-alanyl-D-alanine (R05630, EC 2.7.8.13). Catalysed by phospho-N-acetylmuramoyl-pentapeptide-transferase: mraY.
  Undecaprenyl-diphospho-N-acetylmuramoyl-L-alanyl-D-glutamyl-meso-2,6-diaminopimeloyl-D-alanyl-D-alanine => Undecaprenyl-diphospho-N-acetylmuramoyl-(N-acetylglucosamine)-L-alanyl-D-glutamyl-meso-2,6-diaminopimeloyl-D-alanyl-D-alanine. Undecaprenyl-diphospho-N-acetylmuramoyl-L-alanyl-D-glutamyl-meso-2,6-diaminopimeloyl-D-alanyl-D-alanine + UDP-N-acetyl-alpha-D-glucosamine <=> Undecaprenyl-diphospho-N-acetylmuramoyl-(N-acetylglucosamine)-L-alanyl-D-glutamyl-meso-2,6-diaminopimeloyl-D-alanyl-D-alanine + UDP (R05032, EC 2.4.1.227). Catalysed by UDP-N-acetylglucosamine--N-acetylmuramyl-(pentapeptide) pyrophosphoryl-undecaprenol N-acetylglucosamine transferase: murG.
  UDP-N-acetyl-3-(1-carboxyvinyl)-D-glucosamine => UDP-N-acetylmuramate. UDP-N-acetylmuramate + NADP+ <=> UDP-N-acetyl-3-(1-carboxyvinyl)-D-glucosamine + NADPH + H+ (R03192, EC 1.3.1.98). Catalysed by UDP-N-acetylmuramate dehydrogenase: murB.
  D-Alanine <=> D-Alanyl-D-alanine. ATP + 2 D-Alanine <=> ADP + Orthophosphate + D-Alanyl-D-alanine (R01150, EC 6.3.2.4). Catalysed by D-alanine-D-alanine ligase: VIBNI_B1133.
  trans,trans-Farnesyl diphosphate => di-trans,poly-cis-Undecaprenyl diphosphate. trans,trans-Farnesyl diphosphate + 8 Isopentenyl diphosphate <=> di-trans,poly-cis-Undecaprenyl diphosphate + 8 Diphosphate (R06447, EC 2.5.1.31). Catalysed by undecaprenyl diphosphate synthase: uppS (VIBNI_A2500).
  di-trans,poly-cis-Undecaprenyl diphosphate => di-trans,poly-cis-Undecaprenyl phosphate. di-trans,poly-cis-Undecaprenyl diphosphate + H2O <=> di-trans,poly-cis-Undecaprenyl phosphate + Orthophosphate (R05627, EC 3.6.1.27). Catalysed by undecaprenyl-diphosphatase: VIBNI_A2861; undecaprenyl-diphosphatase: VIBNI_A2896.

Other genes on the map
  mrcA (VIBNI_A3586): Penicillin-binding protein 1A [Includes: Penicillin-insensitive transglycosylase; Penicillin-sensitive transpeptidase] [K05366; EC 2.4.99.28, 3.4.16.4]
  mrcB (VIBNI_A2844): Penicillin-binding protein 1B [Includes: Penicillin-insensitive transglycosylase; Penicillin-sensitive transpeptidase] [K05365; EC 2.4.99.28, 3.4.16.4]
  VIBNI_A3630: putative Penicillin-binding protein 1C [K05367; EC 2.4.99.28]
  ftsW (VIBNI_A0228): Cell division protein ftsW [K03588; EC 2.4.99.28]
  mrdB (VIBNI_A2715): Rod shape-determining protein rodA [K05837; EC 2.4.99.28]
  mrdA (VIBNI_A2714): Penicillin-binding protein 2 [K05515; EC 3.4.16.4]
  ftsI (VIBNI_A0223): Peptidoglycan synthase ftsI [K03587; EC 3.4.16.4]
  dacA (VIBNI_A2717): D-alanyl-D-alanine carboxypeptidase dacA [K07258; EC 3.4.16.4]
  VIBNI_A2809: putative D-alanyl-D-alanine carboxypeptidase [K07259; EC 3.4.16.4, 3.4.21.-]
